One subsystem of Path2Models BMID000000140699, a genome-scale metabolic model of Micromonospora sp. (strain L5): 35 reactions and 102 genes.
The model assigns no subsystems; reactions are grouped by the KEGG pathway of their KEGG reaction, so a group may be only a fragment of its pathway. Arrows are two-way because the pipeline did not curate directions.

1. Succinate:CoA ligase (ADP-forming), EC 6.2.1.4, 6.2.1.5
   ADP + phosphate + succinyl-CoA(5-) <=> CoA + succinate(2-) + ATP  (intracellular)
   Genes: ML5_0490 or ML5_0491

2. Succinate:(acceptor) oxidoreductase, EC 1.3.5.1, 1.3.99.1
   H(+) + succinate(2-) + FAD <=> H(+) + FADH2 + fumarate(2-)  (intracellular)
   Genes: ML5_2257 or ML5_2258 or ML5_2259 or ML5_2957 or ML5_2958

3. (S)-malate hydro-lyase (fumarate-forming), EC 4.2.1.2
   H2O + fumarate(2-) <=> (S)-malate  (intracellular)
   Genes: ML5_2679 or ML5_2681 or MetaCyc_GHVN_2721_MONOMER

4. (S)-malate:NAD+ oxidoreductase, EC 1.1.1.299, 1.1.1.37, 1.1.1.38
   H(+) + NADH(2-) + oxaloacetate <=> NAD(+) + (S)-malate  (intracellular)
   Genes: ML5_0476

5. succinyl-CoA:malate CoA-transferase, EC 2.8.3.-
   succinyl-CoA(5-) + (S)-malate <=> (S)-malyl-CoA + succinate(2-)  (intracellular)
   Genes: ML5_0490 or ML5_0491

6. (S)-3-Hydroxybutanoyl-CoA:NAD+ oxidoreductase, EC 1.1.1.157, 1.1.1.211, 1.1.1.35
   H(+) + NADH(2-) + acetoacetyl-CoA(4-) <=> (S)-3-hydroxybutanoyl-CoA(4-) + NAD(+)  (intracellular)
   Genes: ML5_2247 or ML5_0212 or ML5_3188 or ML5_3202 or ML5_4639

7. (S)-3-Hydroxybutanoyl-CoA hydro-lyase, EC 4.2.1.-, 4.2.1.116, 4.2.1.17, 4.2.1.55
   H2O + crotonoyl-CoA(4-) <=> (S)-3-hydroxybutanoyl-CoA(4-)  (intracellular)
   Genes: ML5_0233 or ML5_2247 or ML5_4634 or MetaCyc_GHVN_217_MONOMER or MetaCyc_GHVN_240_MONOMER or MetaCyc_GHVN_922_MONOMER or MetaCyc_GHVN_1526_MONOMER or MetaCyc_GHVN_2285_MONOMER or MetaCyc_GHVN_2743_MONOMER or MetaCyc_GHVN_3495_MONOMER or MetaCyc_GHVN_4056_MONOMER or MetaCyc_GHVN_4576_MONOMER or MetaCyc_GHVN_4691_MONOMER

8. 5-methyltetrahydrofolate:NAD+ oxidoreductase, EC 1.5.1.20
   H(+) + NADH(2-) + (6R)-5,10-methylenetetrahydrofolate <=> 5-methyltetrahydrofolate(2-) + NAD(+)  (intracellular)
   Genes: ML5_3798 or MetaCyc_GHVN_3853_MONOMER

9. isocitrate hydro-lyase (cis-aconitate-forming), EC 4.2.1.3
   H2O + cis-aconitate(3-) <=> isocitrate(3-)  (intracellular)
   Genes: ML5_4033

10. Isocitrate:NADP+ oxidoreductase (decarboxylating), EC 1.1.1.42
   CO(2) + 2-oxoglutarate + NADPH <=> NADP(+) + isocitrate(3-)  (intracellular)
   Genes: ML5_0474

11. 3-hydroxypropionate:NADP+ oxidoreductase, EC 1.1.1.-, 1.1.1.298
   H(+) + 3-oxopropanoate + NADPH <=> NADP(+) + 3-hydroxypropanoate  (intracellular)
   Genes: ML5_1991

12. 3-oxopropanoate:NADP+ oxidoreductase (CoA-malonylating), EC 1.2.1.-, 1.2.1.18, 1.2.1.75
   H(+) + malonyl-CoA(5-) + NADPH <=> CoA + 3-oxopropanoate + NADP(+)  (intracellular)
   Genes: ML5_3235

13. 5,10-methylenetetrahydrofolate:NADP+ oxidoreductase, EC 1.5.1.5
   (6R)-5,10-methylenetetrahydrofolate + NADP(+) <=> (6R)-5,10-methenyltetrahydrofolate + NADPH  (intracellular)
   Genes: ML5_0477 or ML5_5193 or MetaCyc_GHVN_5252_MONOMER

14. 5,10-Methenyltetrahydrofolate 5-hydrolase (decyclizing), EC 3.5.4.9, 6.3.4.3
   H2O + (6R)-5,10-methenyltetrahydrofolate <=> H(+) + 10-formyltetrahydrofolate(2-)  (intracellular)
   Genes: ML5_0477 or ML5_5193 or MetaCyc_GHVN_486_MONOMER or MetaCyc_GHVN_5252_MONOMER

15. Formate:tetrahydrofolate ligase (ADP-forming), EC 3.5.4.9, 6.3.4.3
   ATP + formate + (6S)-5,6,7,8-tetrahydrofolate <=> 10-formyltetrahydrofolate(2-) + ADP + phosphate  (intracellular)
   Genes: ML5_0484 or ML5_0485 or MetaCyc_GHVN_486_MONOMER

16. formate:NADP+ oxidoreductase, EC 1.2.1.2, 1.2.1.43
   formate + NADP(+) <=> CO(2) + NADPH  (intracellular)
   Genes: ML5_5155 or ML5_5156 or MetaCyc_GHVN_5214_MONOMER

17. 2-oxoglutarate:ferredoxin oxidoreductase (decarboxylating), EC 1.2.7.3
   2 H(+) + CO(2) + 2 reduced ferredoxin + succinyl-CoA(5-) <=> CoA + 2 oxidized ferredoxin + 2-oxoglutarate  (intracellular)
   Genes: ML5_0899 or ML5_0900 or ML5_1061 or ML5_3070 or ML5_3700 or ML5_3701

18. carbon-monoxide,water:ferredoxin oxidoreductase, EC 1.2.7.4
   CO(2) + reduced ferredoxin <=> oxidized ferredoxin + H2O + carbon monoxide(1+)  (intracellular)
   Genes: ML5_2022 or ML5_2023 or ML5_2024

19. pyruvate:ferredoxin 2-oxidoreductase (CoA-acetylating), EC 1.2.7.-, 1.2.7.1
   H(+) + CO(2) + reduced ferredoxin + acetyl-CoA(4-) <=> CoA + oxidized ferredoxin + pyruvate  (intracellular)
   Genes: ML5_0130 or ML5_0131 or ML5_0132 or ML5_1061 or ML5_1527 or ML5_2500 or ML5_3231 or ML5_3232 or ML5_3594 or ML5_3701 or ML5_4912 or ML5_4913 or ML5_4944 or ML5_4945 or ML5_4946 or ML5_5745

20. ATP:pyruvate,phosphate phosphotransferase, EC 2.7.9.1
   pyruvate + ATP + phosphate <=> H(+) + diphosphate(3-) + AMP + phosphoenolpyruvate  (intracellular)
   Genes: ML5_2503 or ML5_3487 or MetaCyc_GHVN_2536_MONOMER or MetaCyc_GHVN_3538_MONOMER

21. phosphate:oxaloacetate carboxy-lyase (adding phosphate;phosphoenolpyruvate-forming), EC 4.1.1.31
   H(+) + oxaloacetate + phosphate <=> CO(2) + H2O + phosphoenolpyruvate  (intracellular)
   Genes: ML5_1124 or ML5_1097

22. ATP:pyruvate,water phosphotransferase, EC 2.7.9.2
   H2O + pyruvate + ATP <=> 2 H(+) + AMP + phosphoenolpyruvate + phosphate  (intracellular)
   Genes: ML5_4711 or ML5_3902

23. Acetate:CoA ligase (AMP-forming), EC 6.2.1.1
   diphosphate(3-) + AMP + acetyl-CoA(4-) <=> CoA + acetate + ATP  (intracellular)
   Genes: ML5_0403 or MetaCyc_GHVN_411_MONOMER

24. ATP:acetate phosphotransferase, EC 2.7.2.1, 2.7.2.15
   acetyl phosphate(2-) + ADP <=> acetate + ATP  (intracellular)
   Genes: ML5_3065 or MetaCyc_GHVN_3108_MONOMER

25. Pyruvate:carbon-dioxide ligase (ADP-forming), EC 6.4.1.1
   pyruvate + ATP + bicarbonate <=> H(+) + oxaloacetate + ADP + phosphate  (intracellular)

26. acetyl-CoA:oxaloacetate C-acetyltransferase [(pro-S)-carboxymethyl-forming, ADP-phosphorylating], EC 2.3.3.8, 4.1.3.6
   CoA + citrate + ATP <=> acetyl-CoA(4-) + oxaloacetate + ADP + phosphate  (intracellular)
   Genes: ML5_0706 or ML5_5549 or ML5_0925 or ML5_4646

27. Acetyl-CoA:acetyl-CoA C-acetyltransferase, EC 2.3.1.16, 2.3.1.9
   CoA + acetoacetyl-CoA(4-) <=> 2 acetyl-CoA(4-)  (intracellular)
   Genes: ML5_0190 or ML5_1158 or ML5_2246 or ML5_3212 or ML5_4640

28. acetyl-CoA:phosphate acetyltransferase, EC 2.3.1.8
   CoA + acetyl phosphate(2-) <=> acetyl-CoA(4-) + phosphate  (intracellular)
   Genes: ML5_3066 or MetaCyc_GHVN_3109_MONOMER

29. Acetyl-CoA:carbon-dioxide ligase (ADP-forming), EC 6.4.1.2
   H(+) + malonyl-CoA(5-) + ADP + phosphate <=> acetyl-CoA(4-) + ATP + bicarbonate  (intracellular)
   Genes: ML5_0058 or ML5_4894 or ML5_4895 or ML5_4896 or ML5_1073

30. Propanoyl-CoA:carbon-dioxide ligase (ADP-forming), EC 6.4.1.3
   H(+) + (S)-methylmalonyl-CoA(5-) + ADP + phosphate <=> ATP + bicarbonate + propionyl-CoA(4-)  (intracellular)
   Genes: ML5_1092 or ML5_2583

31. (3S)-citryl-CoA oxaloacetate-lyase (acetyl-CoA-forming), EC 4.1.3.34
   acetyl-CoA(4-) + oxaloacetate <=> (3S)-citryl-CoA(6-)  (intracellular)
   Genes: MetaCyc_GHVN_939_MONOMER

32. citrate hydro-lyase (cis-aconitate-forming), EC 4.2.1.3, 4.2.1.4
   H2O + cis-aconitate(3-) <=> citrate  (intracellular)
   Genes: ML5_4033 or MetaCyc_GHVN_4089_MONOMER

33. (R)-Methylmalonyl-CoA CoA-carbonylmutase, EC 5.4.99.2
   succinyl-CoA(5-) <=> (R)-methylmalonyl-CoA(5-)  (intracellular)
   Genes: ML5_0492 or ML5_1053 or ML5_3238

34. Methylmalonyl-CoA epimerase, EC 5.1.99.1
   (R)-methylmalonyl-CoA(5-) <=> (S)-methylmalonyl-CoA(5-)  (intracellular)
   Genes: ML5_3211

35. 3-Hydroxypropionyl-CoA hydro-lyase, EC 4.2.1.116, 4.2.1.17
   H2O + acryloyl-CoA(4-) <=> 3-hydroxypropanoyl-CoA(4-)  (intracellular)
   Genes: ML5_0233 or ML5_2247 or ML5_4634

Subsystem: Carbon fixation pathways in prokaryotes